AGORA2 Lactococcus lactis subsp lactis Il1403: Aminosugar metabolism
Organism: Lactococcus lactis subsp lactis Il1403
13 reactions and 15 genes.
Reactions are grouped by the subsystem they have in other AGORA2 strains.

1. Hexosaminidase (AHEXASE3), EC 3.2.1.52
   N,N-diacetylchitobiose + H2O <-> 2 N-acetyl-D-glucosamine  (cytoplasm)
   Genes: g.613.peg.242 or g.613.peg.1733
   MetaNetX MNXR5635

2. CMP Sialic Acid Synthase (CMPSAS), EC 2.7.7.43
   N-acetylneuraminate + CTP -> CMP-N-acetyl-beta-neuraminate(2-) + Diphosphate  (cytoplasm)
   Genes: g.613.peg.2323
   MetaNetX MNXR68555

3. Phosphoacetylglucosamine Mutase (ACGAMPM), EC 5.4.2.3
   N-acetyl-D-glucosamine 6-phosphate(2-) <-> N-Acetyl-D-glucosamine 1-phosphate  (cytoplasm)
   Genes: g.613.peg.2418
   MetaNetX MNXR95250

4. UDP-N-Acetylglucosamine Diphosphorylase (UAGDP), EC 2.7.7.23
   N-Acetyl-D-glucosamine 1-phosphate + H+ + UTP -> Diphosphate + UDP-N-acetyl-alpha-D-glucosamine(2-)  (cytoplasm)
   Genes: 272623.7.2017_5_4.peg
   MetaNetX MNXR105033

5. UDP-N-acetylglucosamine 2-epimerase (UAG2E), EC 5.1.3.14
   UDP-N-acetyl-alpha-D-glucosamine(2-) <-> UDP-N-acetyl-D-mannosamine  (cytoplasm)
   Genes: g.613.peg.990
   MetaNetX MNXR55976

6. beta-1,4-N-acetylmannosaminyltransferase (UACMAMAT), EC 2.4.1.187
   UDP-N-acetyl-D-mannosamine + Undecaprenyl diphospho N-acetyl-glucosamine <-> N-Acetyl-beta-D-mannosaminyl-1,4-N-acetyl-D- glucosaminyldiphosphoundecaprenol + H+ + UDP  (cytoplasm)
   MetaNetX MNXR71097

7. UDP-N-acetyl-D-glucosamine 2-epimerase (Hydrolysis) (UAG2EMA), EC 3.2.1.183, 5.1.3.14, 5.1.3.7
   H2O + UDP-N-acetyl-alpha-D-glucosamine(2-) <-> N-acetyl-D-mannosamine + H+ + UDP  (cytoplasm)
   Genes: g.613.peg.990
   KEGG R00414; MetaNetX MNXR105025

8. N-Acetyl-D-Mannosamine Kinase (AMANK), EC 2.7.1.60
   N-acetyl-D-mannosamine + ATP -> N-acetyl-D-mannosamine 6-phosphate(2-) + ADP + H+  (cytoplasm)
   Genes: g.613.peg.909
   Rhea 25256; KEGG R02705; MetaNetX MNXR95805

9. N-acetylmannosamine 6-phosphate epimerase (AMANAPEr), EC 5.1.3.9
   N-acetyl-D-mannosamine 6-phosphate(2-) <-> N-acetyl-D-glucosamine 6-phosphate(2-)  (cytoplasm)
   Genes: g.613.peg.867
   MetaNetX MNXR81674

10. UDP-N-Acetylglucosamine 4-Epimerase (UAG4E), EC 5.1.3.7
   UDP-N-acetyl-alpha-D-glucosamine(2-) <-> UDP-N-acetyl-D-galactosamine(2-)  (cytoplasm)
   Genes: g.613.peg.1332 or g.613.peg.1675
   MetaNetX MNXR55978

11. UDP-N-acetylglucosamine 1-carboxyvinyltransferase (EC 2.5.1.7) (UAGCVT_r)
   Phosphoenolpyruvate + UDP-N-acetyl-alpha-D-glucosamine(2-) <-> phosphate + UDP-N-acetyl-3-O-(1-carboxyvinyl)-D-glucosamine  (cytoplasm)
   Genes: g.613.peg.1236 or g.613.peg.1561
   MetaNetX MNXR55980

12. Glucosamine-6-Phosphate Deaminase (G6PDA), EC 3.5.99.6
   D-Glucosamine 6-phosphate + H2O -> D-Fructose 6-phosphate + Ammonium  (cytoplasm)
   Genes: g.613.peg.710 or g.613.peg.1292
   Rhea 12175; KEGG R00765; MetaNetX MNXR99905

13. Glutamine-Fructose-6-Phosphate Transaminase (GF6PTA), EC 2.6.1.16
   D-Fructose 6-phosphate + L-glutamine -> D-Glucosamine 6-phosphate + L-glutamate  (cytoplasm)
   Genes: 272623.7.1076.peg
   MetaNetX MNXR100107

Genes: g.613.peg.2418, g.613.peg.242, g.613.peg.1733, g.613.peg.867, g.613.peg.909, g.613.peg.2323, g.613.peg.710, g.613.peg.1292, 272623.7.1076.peg, g.613.peg.990, g.613.peg.1332, g.613.peg.1675, g.613.peg.1236, g.613.peg.1561, 272623.7.2017_5_4.peg